Pathway: Fatty acid degradation - Stenotrophomonas acidaminiphila
KEGG pathway sacz00071
Organism: Stenotrophomonas acidaminiphila (Prokaryotes > Bacteria > other Gammaproteobacteria > Stenotrophomonas)
Genes are placed on KEGG's reference pathway by orthology. The organism may not use every step.
Class: Metabolism > Lipid metabolism

beta-Oxidation (module M00087, complete in this genome):
1. Palmitoyl-CoA => trans-Hexadec-2-enoyl-CoA. Palmitoyl-CoA + FAD <=> trans-Hexadec-2-enoyl-CoA + FADH2 (R01279, EC 1.3.99.-). Catalysed by acyl-CoA dehydrogenase: fadE (AOT14_26600).
2. trans-Hexadec-2-enoyl-CoA <=> (S)-3-Hydroxyhexadecanoyl-CoA. (S)-3-Hydroxyhexadecanoyl-CoA <=> trans-Hexadec-2-enoyl-CoA + H2O (R04738, EC 4.2.1.17). Catalysed by 3-hydroxyacyl-CoA dehydrogenase / enoyl-CoA hydratase / 3-hydroxybutyryl-CoA epimerase: AOT14_12840.
3. (S)-3-Hydroxyhexadecanoyl-CoA <=> 3-Oxopalmitoyl-CoA. (S)-3-Hydroxyhexadecanoyl-CoA + NAD+ <=> 3-Oxopalmitoyl-CoA + NADH + H+ (R04737, EC 1.1.1.35). Catalysed by 3-hydroxyacyl-CoA dehydrogenase: AOT14_01810; 3-hydroxyacyl-CoA dehydrogenase / enoyl-CoA hydratase / 3-hydroxybutyryl-CoA epimerase: AOT14_12840; 3-hydroxyacyl-CoA dehydrogenase: fadB (AOT14_21750).
4. 3-Oxopalmitoyl-CoA <=> Tetradecanoyl-CoA + Acetyl-CoA. Tetradecanoyl-CoA + Acetyl-CoA <=> CoA + 3-Oxopalmitoyl-CoA (R03991, EC 2.3.1.16). Catalysed by acetyl-CoA acyltransferase: AOT14_21760.
5. Tetradecanoyl-CoA => trans-Tetradec-2-enoyl-CoA. Tetradecanoyl-CoA + FAD <=> trans-Tetradec-2-enoyl-CoA + FADH2 (R03990, EC 1.3.99.-). Catalysed by acyl-CoA dehydrogenase: fadE.
6. trans-Tetradec-2-enoyl-CoA <=> (S)-3-Hydroxytetradecanoyl-CoA. (S)-3-Hydroxytetradecanoyl-CoA <=> trans-Tetradec-2-enoyl-CoA + H2O (R04740, EC 4.2.1.17). Catalysed by 3-hydroxyacyl-CoA dehydrogenase / enoyl-CoA hydratase / 3-hydroxybutyryl-CoA epimerase: AOT14_12840.
7. (S)-3-Hydroxytetradecanoyl-CoA <=> 3-Oxotetradecanoyl-CoA. (S)-3-Hydroxytetradecanoyl-CoA + NAD+ <=> 3-Oxotetradecanoyl-CoA + NADH (R04739, EC 1.1.1.35). Catalysed by 3-hydroxyacyl-CoA dehydrogenase: AOT14_01810; 3-hydroxyacyl-CoA dehydrogenase / enoyl-CoA hydratase / 3-hydroxybutyryl-CoA epimerase: AOT14_12840; 3-hydroxyacyl-CoA dehydrogenase: fadB.
8. 3-Oxotetradecanoyl-CoA <=> Lauroyl-CoA + Acetyl-CoA. Lauroyl-CoA + Acetyl-CoA <=> CoA + 3-Oxotetradecanoyl-CoA (R03858, EC 2.3.1.16). Catalysed by acetyl-CoA acyltransferase: AOT14_21760.
9. Lauroyl-CoA => 2-trans-Dodecenoyl-CoA. Lauroyl-CoA + FAD <=> 2-trans-Dodecenoyl-CoA + FADH2 (R03857, EC 1.3.99.-). Catalysed by acyl-CoA dehydrogenase: fadE.
10. 2-trans-Dodecenoyl-CoA <=> (S)-3-Hydroxydodecanoyl-CoA. (S)-3-Hydroxydodecanoyl-CoA <=> 2-trans-Dodecenoyl-CoA + H2O (R04170, EC 4.2.1.17). Catalysed by 3-hydroxyacyl-CoA dehydrogenase / enoyl-CoA hydratase / 3-hydroxybutyryl-CoA epimerase: AOT14_12840.
11. (S)-3-Hydroxydodecanoyl-CoA <=> 3-Oxododecanoyl-CoA. (S)-3-Hydroxydodecanoyl-CoA + NAD+ <=> 3-Oxododecanoyl-CoA + NADH + H+ (R04741, EC 1.1.1.35). Catalysed by 3-hydroxyacyl-CoA dehydrogenase: AOT14_01810; 3-hydroxyacyl-CoA dehydrogenase / enoyl-CoA hydratase / 3-hydroxybutyryl-CoA epimerase: AOT14_12840; 3-hydroxyacyl-CoA dehydrogenase: fadB.
12. 3-Oxododecanoyl-CoA <=> Decanoyl-CoA + Acetyl-CoA. Decanoyl-CoA + Acetyl-CoA <=> CoA + 3-Oxododecanoyl-CoA (R04742, EC 2.3.1.16). Catalysed by acetyl-CoA acyltransferase: AOT14_21760.
13. Decanoyl-CoA => trans-Dec-2-enoyl-CoA. Decanoyl-CoA + FAD <=> trans-Dec-2-enoyl-CoA + FADH2 (R04754, EC 1.3.99.-). Catalysed by acyl-CoA dehydrogenase: fadE.
14. trans-Dec-2-enoyl-CoA <=> (S)-Hydroxydecanoyl-CoA. (S)-Hydroxydecanoyl-CoA <=> trans-Dec-2-enoyl-CoA + H2O (R04744, EC 4.2.1.17). Catalysed by 3-hydroxyacyl-CoA dehydrogenase / enoyl-CoA hydratase / 3-hydroxybutyryl-CoA epimerase: AOT14_12840.
15. (S)-Hydroxydecanoyl-CoA <=> 3-Oxodecanoyl-CoA. (S)-Hydroxydecanoyl-CoA + NAD+ <=> 3-Oxodecanoyl-CoA + NADH + H+ (R04743, EC 1.1.1.35). Catalysed by 3-hydroxyacyl-CoA dehydrogenase: AOT14_01810; 3-hydroxyacyl-CoA dehydrogenase: fadB.
16. 3-Oxodecanoyl-CoA <=> Octanoyl-CoA + Acetyl-CoA. Octanoyl-CoA + Acetyl-CoA <=> CoA + 3-Oxodecanoyl-CoA (R03778, EC 2.3.1.16). Catalysed by acetyl-CoA acyltransferase: AOT14_21760.
17. Octanoyl-CoA => trans-Oct-2-enoyl-CoA. Octanoyl-CoA + FAD <=> trans-Oct-2-enoyl-CoA + FADH2 (R03777, EC 1.3.99.-). Catalysed by acyl-CoA dehydrogenase: fadE.
18. trans-Oct-2-enoyl-CoA <=> (S)-3-Hydroxyoctanoyl-CoA. (S)-3-Hydroxyoctanoyl-CoA <=> trans-Oct-2-enoyl-CoA + H2O (R04746, EC 4.2.1.17). Catalysed by 3-hydroxyacyl-CoA dehydrogenase / enoyl-CoA hydratase / 3-hydroxybutyryl-CoA epimerase: AOT14_12840.
19. (S)-3-Hydroxyoctanoyl-CoA <=> 3-Oxooctanoyl-CoA. (S)-3-Hydroxyoctanoyl-CoA + NAD+ <=> 3-Oxooctanoyl-CoA + NADH + H+ (R04745, EC 1.1.1.35). Catalysed by 3-hydroxyacyl-CoA dehydrogenase: AOT14_01810; 3-hydroxyacyl-CoA dehydrogenase / enoyl-CoA hydratase / 3-hydroxybutyryl-CoA epimerase: AOT14_12840; 3-hydroxyacyl-CoA dehydrogenase: fadB.
20. 3-Oxooctanoyl-CoA <=> Hexanoyl-CoA + Acetyl-CoA. Hexanoyl-CoA + Acetyl-CoA <=> CoA + 3-Oxooctanoyl-CoA (R04747, EC 2.3.1.16). Catalysed by acetyl-CoA acyltransferase: AOT14_21760.
21. Hexanoyl-CoA => trans-Hex-2-enoyl-CoA. Hexanoyl-CoA + FAD <=> trans-Hex-2-enoyl-CoA + FADH2 (R04751, EC 1.3.99.-). Catalysed by acyl-CoA dehydrogenase: fadE.
22. trans-Hex-2-enoyl-CoA <=> (S)-Hydroxyhexanoyl-CoA. (S)-Hydroxyhexanoyl-CoA <=> trans-Hex-2-enoyl-CoA + H2O (R04749, EC 4.2.1.17). Catalysed by 3-hydroxyacyl-CoA dehydrogenase / enoyl-CoA hydratase / 3-hydroxybutyryl-CoA epimerase: AOT14_12840.
23. (S)-Hydroxyhexanoyl-CoA <=> 3-Oxohexanoyl-CoA. (S)-Hydroxyhexanoyl-CoA + NAD+ <=> 3-Oxohexanoyl-CoA + NADH + H+ (R04748, EC 1.1.1.35). Catalysed by 3-hydroxyacyl-CoA dehydrogenase: AOT14_01810; 3-hydroxyacyl-CoA dehydrogenase / enoyl-CoA hydratase / 3-hydroxybutyryl-CoA epimerase: AOT14_12840; 3-hydroxyacyl-CoA dehydrogenase: fadB.
24. 3-Oxohexanoyl-CoA <=> Butanoyl-CoA + Acetyl-CoA. Acetyl-CoA + Butanoyl-CoA <=> CoA + 3-Oxohexanoyl-CoA (R01177, EC 2.3.1.16, 2.3.1.9). Catalysed by acetyl-CoA C-acetyltransferase: fadI_1 (AOT14_04110), fadI_2 (AOT14_05220), AOT14_13150; acetyl-CoA acyltransferase: AOT14_21760.
25. Butanoyl-CoA => Crotonoyl-CoA. Butanoyl-CoA + FAD <=> FADH2 + Crotonoyl-CoA (R01175, EC 1.3.99.-). Catalysed by acyl-CoA dehydrogenase: fadE.
26. Crotonoyl-CoA <=> (S)-3-Hydroxybutanoyl-CoA. (S)-3-Hydroxybutanoyl-CoA <=> Crotonoyl-CoA + H2O (R03026, EC 4.2.1.17). Catalysed by 3-hydroxyacyl-CoA dehydrogenase / enoyl-CoA hydratase / 3-hydroxybutyryl-CoA epimerase: AOT14_12840.
27. (S)-3-Hydroxybutanoyl-CoA <=> Acetoacetyl-CoA. (S)-3-Hydroxybutanoyl-CoA + NAD+ <=> Acetoacetyl-CoA + NADH + H+ (R01975, EC 1.1.1.35). Catalysed by 3-hydroxyacyl-CoA dehydrogenase: AOT14_01810; 3-hydroxyacyl-CoA dehydrogenase / enoyl-CoA hydratase / 3-hydroxybutyryl-CoA epimerase: AOT14_12840; 3-hydroxyacyl-CoA dehydrogenase: fadB.
28. Acetoacetyl-CoA <=> Acetyl-CoA. 2 Acetyl-CoA <=> CoA + Acetoacetyl-CoA (R00238, EC 2.3.1.16, 2.3.1.9). Catalysed by acetyl-CoA C-acetyltransferase: fadI_1, fadI_2, AOT14_13150; acetyl-CoA acyltransferase: AOT14_21760.

Further reactions:
(S)-3-Hydroxybutanoyl-CoA <=> (R)-3-Hydroxybutanoyl-CoA (R03276, EC 5.1.2.3). Catalysed by 3-hydroxyacyl-CoA dehydrogenase / enoyl-CoA hydratase / 3-hydroxybutyryl-CoA epimerase: AOT14_12840.
Glutaryl-CoA => Crotonoyl-CoA. Glutaryl-CoA + FAD <=> FADH2 + Crotonoyl-CoA + CO2 (R02487, EC 1.3.8.6). Catalysed by glutaryl-CoA dehydrogenase: gcdH (AOT14_35220).
Primary alcohol <=> Aldehyde. Primary alcohol + NAD+ <=> Aldehyde + NADH + H+ (R00623, EC 1.1.1.1). Catalysed by S-(hydroxymethyl)glutathione dehydrogenase / alcohol dehydrogenase: adhC (AOT14_07450); alcohol dehydrogenase, propanol-preferring: AOT14_00200.

Modules complete in this genome:
beta-Oxidation (M00087)
